Oxidative phosphorylation in Cohnella endophytica

Class: Energy metabolism. Proteins placed by automatic annotation (unreviewed entries).

Member: cytochrome-c oxidase (EC 7.1.1.9). Genes: ctaD (D7Z26_20185, A0A494XHA0)
  4 Fe(II)-[cytochrome c] + O2 + 8 H(+)(in) = 4 Fe(III)-[cytochrome c] + 2 H2O + 4 H(+)(out) [RHEA:11436]
